Anthocyanin biosynthesis (delphinidin 3-O-glucoside)

Organism: Arabidopsis halleri
Source: Plant Reactome R-AHA-1119514; GO: anthocyanin-containing compound metabolic process (GO:0046283)

Inferred computationally, by protein orthology, from the curated rice pathway; names of forms and residue numbers follow that pathway's proteins.

Parent pathway: Secondary metabolism

Steps:

1. leucodelphinidin+O2+alpha-ketoglutarate->delphinidin+H2O+CO2+succinate
Reaction: leucodelphinidin + O2 + 2OG -> delphinidin + H2O + CO2 + SUCCA
Takes place in: cytosol
Catalysed by: g14383, dioxygenase activity
Where:
  leucodelphinidin = flavan-3,3',4,4',5,5',7-heptol
  2OG = 2-oxoglutarate(2-)
  SUCCA = succinate(2-)

Participating genes (1): g14383